Cell wall polysaccharide biosynthesis in Corynebacterium spheniscorum

Class: Cell wall biogenesis. Proteins placed by automatic annotation (unreviewed entries).

Other members. Genes: SAMN05660282_02078 (A0A1I2V0M0)
